Organism: Rattus norvegicus (translated from human by orthology)

Regulation collected from pathway and interaction resources:
- Foxp3 regulates transcription of [this gene product] [HTRIdb; PMID 20554955]
- Binding partners, no direction known: A0A8I5ZLP2 [HuRI, IntAct; PMID 25416956, 31515488, 32296183]; A0A8I5ZSN8 [IntAct, Lit-BM-17; PMID 22365833, 27173435]; A0A8I6AJV5 [HINT, IntAct, Lit-BM-17; PMID 33961781, 23455924, 21555454]; A6HZB5 [HPRD, SPIKE; PMID 16169070]; Gtf3c1 [HPRD, SPIKE; PMID 16169070]; Mfap1a [HINT, IntAct; PMID 27773687, 28781166, 30315277, 33243851, 33961781, 38658629, 38778104, 28514442]; Mfap1al1 [HINT, IntAct; PMID 27773687, 28781166, 30315277, 33243851, 33961781, 38658629, 38778104, 28514442]; Srpk1 [HINT, InnateDB, IntAct, Lit-BM-17; PMID 23602568, 32707033, 22365833]; Srpk2 [HINT, InnateDB, IntAct, Lit-BM-17; PMID 23602568, 32707033, 33961781, 34133714, 22365833, 25416956, 26167880]

Target: Prpf38a
Identifier: D3ZGL5